N-Glycan biosynthesis - Oryza glaberrima (African rice)
KEGG pathway ogl00510
Organism: Oryza glaberrima (African rice) (Eukaryotes > Plants > Monocots > Grass family)
Genes are placed on KEGG's reference pathway by orthology. The organism may not use every step.
Class: Metabolism > Glycan biosynthesis and metabolism

N-glycan precursor biosynthesis (module M00055, complete in this genome):
(1) Dolichyl phosphate => N-Acetyl-D-glucosaminyldiphosphodolichol. UDP-N-acetyl-alpha-D-glucosamine + Dolichyl phosphate <=> UMP + N-Acetyl-D-glucosaminyldiphosphodolichol (R05969, EC 2.7.8.15). Catalysed by UDP-N-acetylglucosamine--dolichyl-phosphate N-acetylglucosaminephosphotransferase: 127779647.
(2) N-Acetyl-D-glucosaminyldiphosphodolichol => N,N'-Chitobiosyldiphosphodolichol. UDP-N-acetyl-D-glucosamine + N-Acetyl-D-glucosaminyldiphosphodolichol <=> UDP + N,N'-Chitobiosyldiphosphodolichol (R05970, EC 2.4.1.141). Catalysed by beta-1,4-N-acetylglucosaminyltransferase: 127763585; beta-1,4-N-acetylglucosaminyltransferase: 127765343, 127777696.
(3) N,N'-Chitobiosyldiphosphodolichol => (GlcNAc)2 (Man)1 (PP-Dol)1. GDP-D-mannose + N,N'-Chitobiosyldiphosphodolichol <=> GDP + G00003 (R05972, EC 2.4.1.142). Catalysed by beta-1,4-mannosyltransferase: 127765054, 127777940.
(4) (GlcNAc)2 (Man)1 (PP-Dol)1 => (GlcNAc)2 (Man)2 (PP-Dol)1. GDP-D-mannose + G00003 <=> GDP + G00004 (R05973, EC 2.4.1.132). Catalysed by alpha-1,3/alpha-1,6-mannosyltransferase: 127769570.
(5) (GlcNAc)2 (Man)2 (PP-Dol)1 => (GlcNAc)2 (Man)3 (PP-Dol)1. GDP-D-mannose + G00004 <=> GDP + G00005 (R06238, EC 2.4.1.257). Catalysed by alpha-1,3/alpha-1,6-mannosyltransferase: 127769570.
(6) (GlcNAc)2 (Man)3 (PP-Dol)1 => (GlcNAc)2 (Man)4 (PP-Dol)1. G00005 + GDP-D-mannose <=> G10526 + GDP (R06127, EC 2.4.1.131). Catalysed by alpha-1,2-mannosyltransferase: 127756628.
(7) (GlcNAc)2 (Man)4 (PP-Dol)1 => (GlcNAc)2 (Man)5 (PP-Dol)1. G10526 + GDP-D-mannose <=> G00006 + GDP (R06128, EC 2.4.1.131). Catalysed by alpha-1,2-mannosyltransferase: 127756628.
(8) (GlcNAc)2 (Man)5 (PP-Dol)1 => (GlcNAc)2 (Man)6 (PP-Dol)1. Dolichyl phosphate D-mannose + G00006 <=> Dolichyl phosphate + G10595 (R06258, EC 2.4.1.258). Catalysed by alpha-1,3-mannosyltransferase: 127760816.
(9) (GlcNAc)2 (Man)6 (PP-Dol)1 => (GlcNAc)2 (Man)7 (PP-Dol)1. Dolichyl phosphate D-mannose + G10595 <=> Dolichyl phosphate + G10596 (R06259, EC 2.4.1.259). Catalysed by alpha-1,2-mannosyltransferase: 127759399.
(10) (GlcNAc)2 (Man)7 (PP-Dol)1 => (GlcNAc)2 (Man)8 (PP-Dol)1. Dolichyl phosphate D-mannose + G10596 <=> Dolichyl phosphate + G10597 (R06260, EC 2.4.1.260). Catalysed by alpha-1,6-mannosyltransferase: 127771267.
(11) (GlcNAc)2 (Man)8 (PP-Dol)1 => (GlcNAc)2 (Man)9 (PP-Dol)1. Dolichyl phosphate D-mannose + G10597 <=> Dolichyl phosphate + G00007 (R06261, EC 2.4.1.261). Catalysed by alpha-1,2-mannosyltransferase: 127759399.
(12) From the substrate of step 1: Dolichyl phosphate => Dolichyl beta-D-glucosyl phosphate. UDP-glucose + Dolichyl phosphate <=> UDP + Dolichyl beta-D-glucosyl phosphate (R01005, EC 2.4.1.117). Catalysed by dolichyl-phosphate beta-glucosyltransferase: 127765517.
(13) Dolichyl beta-D-glucosyl phosphate + (GlcNAc)2 (Man)9 (PP-Dol)1 => (Glc)1 (GlcNAc)2 (Man)9 (PP-Dol)1. Dolichyl D-glucosyl phosphate + G00007 <=> Dolichyl phosphate + G10598 (R06262, EC 2.4.1.267). Catalysed by alpha-1,3-glucosyltransferase: 127778382.
(14) (Glc)1 (GlcNAc)2 (Man)9 (PP-Dol)1 => (Glc)2 (GlcNAc)2 (Man)9 (PP-Dol)1. Dolichyl D-glucosyl phosphate + G10598 <=> Dolichyl phosphate + G10599 (R06263, EC 2.4.1.265). Catalysed by alpha-1,3-glucosyltransferase: 127764674.
(15) (Glc)2 (GlcNAc)2 (Man)9 (PP-Dol)1 => (Glc)3 (GlcNAc)2 (Man)9 (PP-Dol)1. Dolichyl D-glucosyl phosphate + G10599 <=> Dolichyl phosphate + G00008 (R06264, EC 2.4.1.256). Catalysed by alpha-1,2-glucosyltransferase: 127770390.

N-glycan precursor trimming (module M00073, complete in this genome):
(1) (Glc)3 (GlcNAc)2 (Man)9 (Asn)1 => (Glc)2 (GlcNAc)2 (Man)9 (Asn)1. H2O + G00009 <=> beta-D-Glucose + G00171 (R05979, EC 3.2.1.106). Catalysed by mannosyl-oligosaccharide glucosidase: 127775522.
(2) (Glc)2 (GlcNAc)2 (Man)9 (Asn)1 => (Glc)1 (GlcNAc)2 (Man)9 (Asn)1. H2O + G00171 <=> D-Glucose + G00010 (R05980, EC 3.2.1.207). Catalysed by mannosyl-oligosaccharide alpha-1,3-glucosidase: 127765450.
(3) (Glc)1 (GlcNAc)2 (Man)9 (Asn)1 => (GlcNAc)2 (Man)9 (Asn)1. H2O + G00010 <=> D-Glucose + G00011 (R05981, EC 3.2.1.207). Catalysed by mannosyl-oligosaccharide alpha-1,3-glucosidase: 127765450.
(4) (GlcNAc)2 (Man)9 (Asn)1 => (GlcNAc)2 (Man)8 (Asn)1. H2O + G00011 <=> D-Mannose + G10694 (R06722, EC 3.2.1.209). Catalysed by endoplasmic reticulum Man9GlcNAc2 1,2-alpha-mannosidase: 127773768.
(5) (GlcNAc)2 (Man)8 (Asn)1 => (GlcNAc)2 (Man)5 (Asn)1. G10694 + 3 H2O <=> G00012 + 3 D-Mannose (R12479, EC 3.2.1.113). Catalysed by mannosyl-oligosaccharide alpha-1,2-mannosidase: 127771020.

Further reactions:
* (GlcNAc)3 (Man)5 (Asn)1 => (GlcNAc)3 (Man)3 (Asn)1. G00013 + 2 H2O <=> G00014 + 2 alpha-D-Mannose (R05984, EC 3.2.1.114). Catalysed by alpha-mannosidase II: 127776136.
* (GlcNAc)3 (Man)3 (Asn)1 => (GlcNAc)4 (Man)3 (Asn)1. UDP-N-acetyl-D-glucosamine + G00014 <=> UDP + G00015 (R05985, EC 2.4.1.143). Catalysed by alpha-1,6-mannosyl-glycoprotein beta-1,2-N-acetylglucosaminyltransferase: 127763285.
* (GlcNAc)4 (Man)3 (Asn)1 => (GlcNAc)5 (Man)3 (Asn)1. UDP-N-acetyl-D-glucosamine + G00015 <=> UDP + G00019 (R05986, EC 2.4.1.144). Catalysed by beta-1,4-mannosyl-glycoprotein beta-1,4-N-acetylglucosaminyltransferase: 127756506, 127762132, 127772013.
* (Glc)3 (GlcNAc)2 (Man)9 (PP-Dol)1 + Protein asparagine => Dolichyl diphosphate + (Glc)3 (GlcNAc)2 (Man)9 (Asn)1. Protein asparagine + G00008 <=> Dolichyl diphosphate + G00009 (R05976, EC 2.4.99.18). Catalysed by dolichyl-diphosphooligosaccharide---protein glycosyltransferase: 127770469, 127775031; dolichyl-diphosphooligosaccharide---protein glycosyltransferase subunit 1 (ribophorin I): 127771748, 127772839; dolichyl-diphosphooligosaccharide---protein glycosyltransferase subunit 2 (ribophorin II): 127778894; dolichyl-diphosphooligosaccharide---protein glycosyltransferase subunit DAD1/OST2: 127772276; dolichyl-diphosphooligosaccharide---protein glycosyltransferase subunit DDOST/WBP1: 127778958; dolichyl-diphosphooligosaccharide---protein glycosyltransferase subunit MAGT1/TUSC3: 127766220; oligosaccharyltransferase complex subunit OSTC: 127761478; transmembrane protein 258: 127775530.
* Dolichol => Dolichyl phosphate. CTP + Dolichol <=> CDP + Dolichyl phosphate (R01018, EC 2.7.1.108). Catalysed by dolichol kinase: 127764288.
* GDP-mannose + Dolichyl phosphate => Dolichyl phosphate D-mannose. GDP-mannose + Dolichyl phosphate <=> GDP + Dolichyl phosphate D-mannose (R01009, EC 2.4.1.83). Catalysed by dolichol-phosphate mannosyltransferase: 127766057.
* (GlcNAc)2 (Man)5 (Asn)1 => (GlcNAc)3 (Man)5 (Asn)1. UDP-N-acetyl-D-glucosamine + G00012 <=> UDP + G00013 (R05983, EC 2.4.1.101). Catalysed by alpha-1,3-mannosyl-glycoprotein beta-1,2-N-acetylglucosaminyltransferase: 127763147.
* Dolichyl diphosphate => Dolichyl phosphate. Dolichyl diphosphate + H2O <=> Dolichyl phosphate + Orthophosphate (R01004, EC 3.6.1.43). Catalysed by dolichyldiphosphatase: 127766021.
* Polyprenol => Dolichol. Dolichol + NADP+ <=> Polyprenol + NADPH + H+ (R12299, EC 1.3.1.94). Catalysed by 3-oxo-5-alpha-steroid 4-dehydrogenase 3 / polyprenol reductase: 127769292.
* ditrans,polycis-Polyprenal => Dolichal. Dolichal + NADP+ <=> ditrans,polycis-Polyprenal + NADPH + H+ (R13444, EC 1.3.1.94). Catalysed by 3-oxo-5-alpha-steroid 4-dehydrogenase 3 / polyprenol reductase: 127769292.

Interactions and regulation (reference wiring, genes placed by orthology):
* 127773768 [MAN1B] is linked to 127771020 [MAN1A_C] (relation type not given).
* 127771020 [MAN1A_C] is linked to 127763147 [MGAT1] (relation type not given).

Modules complete in this genome:
* N-glycan precursor biosynthesis (M00055)
* N-glycosylation by oligosaccharyltransferase (M00072)
* N-glycan precursor trimming (M00073)
